A KEGG organism pathway
Organism: Pseudomonas palleroniana (Prokaryotes > Bacteria > other Gammaproteobacteria > Pseudomonas)
Derived from the reference map by orthology, which does not show that the pathway is active here.

Interactions and regulation (reference wiring, genes placed by orthology)
- Key: -> activation, -| inhibition, => induced expression, =| repressed expression, --- binding, -+- dissociation, ..> indirect effect, -/- lost interaction, ... state change.
- ptsP -> LDL65_15350 [fruA] (phosphorylation)
- pfkB is linked to beta-D-Fructose 1,6-bisphosphate (relation type not given)
- N-Acetyl-D-glucosamine is linked to nagE (relation type not given)
- nagE is linked to N-Acetyl-D-glucosamine 6-phosphate (relation type not given)
- ptsP -> LDL65_15705 [ptsO] (phosphorylation)
- LDL65_15705 [ptsO] -> ptsN (phosphorylation)
- Nitrogen is linked to ptsN (relation type not given)
- alpha,alpha-Trehalose is linked to treP (relation type not given)
- treP is linked to alpha,alpha'-Trehalose 6-phosphate (relation type not given)
- Cellobiose/Chitobiose is linked to LDL65_26945 [celB] (relation type not given)
- LDL65_26945 [celB] is linked to N,N'-Diacetylchitobiose 6'-phosphate/6-Phospho-beta-D-glucosyl-(1,4)-D-glucose (relation type not given)

Genes
- nagE (LDL65_05715): N-acetylglucosamine-specific PTS transporter subunit IIBC [K02804; EC 2.7.1.193]
- treP (LDL65_05760): PTS system trehalose-specific EIIBC component [K02819; EC 2.7.1.201]
- LDL65_26945: EAL domain-containing protein [K02761]
- ptsP (LDL65_05710): phosphoenolpyruvate--protein phosphotransferase [K23993; EC 2.7.3.9, 2.7.1.202]
- ptsP (LDL65_05745): phosphoenolpyruvate--protein phosphotransferase [K23993; EC 2.7.3.9, 2.7.1.202]
- ptsP (LDL65_15340): phosphoenolpyruvate--protein phosphotransferase [K23993; EC 2.7.3.9, 2.7.1.202]
- LDL65_15350: PTS fructose-like transporter subunit IIB [K02770; EC 2.7.1.202]
- pfkB (LDL65_15345): 1-phosphofructokinase [K00882; EC 2.7.1.56]
- ptsP (LDL65_09570): phosphoenolpyruvate--protein phosphotransferase [K08484; EC 2.7.3.9]
- LDL65_15705: HPr family phosphocarrier protein [K08485]
- ptsN (LDL65_15715): PTS IIA-like nitrogen regulatory protein PtsN [K02806; EC 2.7.1.-]

This pathway is Phosphotransferase system (PTS) - Pseudomonas palleroniana.
KEGG pathway ppae02060
Class: Environmental Information Processing > Membrane transport
